Peptidoglycan biosynthesis in Pseudolactococcus piscium

Class: Cell wall biogenesis. Proteins placed by automatic annotation (unreviewed entries).

Member: tetrahydrofolate synthase (EC 6.3.2.17). Genes: RU86_GL001198 (A0A2A5RVJ0)
  (6S)-5,6,7,8-tetrahydrofolyl-(gamma-L-Glu)(n) + L-glutamate + ATP = (6S)-5,6,7,8-tetrahydrofolyl-(gamma-L-Glu)(n+1) + ADP + phosphate + H(+) [RHEA:10580]
Member: D-alanine--D-alanine ligase (EC 6.3.2.4). Genes: ddl (RU86_GL000238, A0A2A5RZC4)
  2 D-alanine + ATP = D-alanyl-D-alanine + ADP + phosphate + H(+) [RHEA:11224]
Member: UDP-N-acetylmuramate dehydrogenase (EC 1.3.1.98). Genes: murB (RU86_GL000321, A0A2A5RYS1)
  UDP-N-acetyl-alpha-D-muramate + NADP(+) = UDP-N-acetyl-3-O-(1-carboxyvinyl)-alpha-D-glucosamine + NADPH + H(+) [RHEA:12248]
Member: glutamate racemase (EC 5.1.1.3). Genes: murI (RU86_GL001166, A0A2A5RVE9)
  L-glutamate = D-glutamate [RHEA:12813]
Member: UDP-N-acetylmuramoyl-L-alanine--D-glutamate ligase (EC 6.3.2.9). Genes: murD (RU86_GL001494, A0A2A5S4P4)
  UDP-N-acetyl-alpha-D-muramoyl-L-alanine + D-glutamate + ATP = UDP-N-acetyl-alpha-D-muramoyl-L-alanyl-D-glutamate + ADP + phosphate + H(+) [RHEA:16429]
Member: UDP-N-acetylmuramoyl-L-alanyl-D-glutamate--L-lysine ligase (EC 6.3.2.7). Genes: murE (RU86_GL002022, A0A2A5S281)
  UDP-N-acetyl-alpha-D-muramoyl-L-alanyl-D-glutamate + L-lysine + ATP = UDP-N-acetyl-alpha-D-muramoyl-L-alanyl-gamma-D-glutamyl-L-lysine + ADP + phosphate + H(+) [RHEA:17969]
Member: UDP-N-acetylglucosamine 1-carboxyvinyltransferase (EC 2.5.1.7). Genes: murA (RU86_GL001728, A0A2A5S3S0), murA (RU86_GL001439, A0A2A5S4M3)
  phosphoenolpyruvate + UDP-N-acetyl-alpha-D-glucosamine = UDP-N-acetyl-3-O-(1-carboxyvinyl)-alpha-D-glucosamine + phosphate [RHEA:18681]
Member: phospho-N-acetylmuramoyl-pentapeptide-transferase (EC 2.7.8.13). Genes: mraY (RU86_GL000593, A0A2A5RXE3)
  UDP-N-acetyl-alpha-D-muramoyl-L-alanyl-gamma-D-glutamyl-L-lysyl-D-alanyl-D-alanine + di-trans,octa-cis-undecaprenyl phosphate = Mur2Ac(oyl-L-Ala-gamma-D-Glu-L-Lys-D-Ala-D-Ala)-di-trans,octa-cis-undecaprenyl diphosphate + UMP [RHEA:21920]
Member: undecaprenyldiphospho-muramoylpentapeptide beta-N-acetylglucosaminyltransferase (EC 2.4.1.227). Genes: murG (RU86_GL001495, A0A2A5S4T8)
  Mur2Ac(oyl-L-Ala-gamma-D-Glu-L-Lys-D-Ala-D-Ala)-di-trans,octa-cis-undecaprenyl diphosphate + UDP-N-acetyl-alpha-D-glucosamine = beta-D-GlcNAc-(1->4)-Mur2Ac(oyl-L-Ala-gamma-D-Glu-L-Lys-D-Ala-D-Ala)-di-trans,octa-cis-undecaprenyl diphosphate + UDP + H(+) [RHEA:23192]
Member: UDP-N-acetylmuramate--L-alanine ligase (EC 6.3.2.8). Genes: murC (RU86_GL001589, A0A2A5S523)
  UDP-N-acetyl-alpha-D-muramate + L-alanine + ATP = UDP-N-acetyl-alpha-D-muramoyl-L-alanine + ADP + phosphate + H(+) [RHEA:23372]
Member: UDP-N-acetylmuramoyl-tripeptide--D-alanyl-D-alanine ligase (EC 6.3.2.10). Genes: murF (RU86_GL000230, A0A2A5RZA0)
  D-alanyl-D-alanine + UDP-N-acetyl-alpha-D-muramoyl-L-alanyl-gamma-D-glutamyl-meso-2,6-diaminopimelate + ATP = UDP-N-acetyl-alpha-D-muramoyl-L-alanyl-gamma-D-glutamyl-meso-2,6-diaminopimeloyl-D-alanyl-D-alanine + ADP + phosphate + H(+) [RHEA:28374]
  UDP-N-acetyl-alpha-D-muramoyl-L-alanyl-gamma-D-glutamyl-L-lysine + D-alanyl-D-alanine + ATP = UDP-N-acetyl-alpha-D-muramoyl-L-alanyl-gamma-D-glutamyl-L-lysyl-D-alanyl-D-alanine + ADP + phosphate + H(+) [RHEA:16085]
Member: lipid II isoglutaminyl synthase (glutamine-hydrolyzing) (EC 6.3.5.13); glutaminase (EC 3.5.1.2). Genes: gatD (RU86_GL000284, A0A2A5RYV8)
  beta-D-GlcNAc-(1->4)-Mur2Ac(oyl-L-Ala-gamma-D-Glu-L-Lys-D-Ala-D-Ala)-di-trans,octa-cis-undecaprenyl diphosphate + L-glutamine + ATP + H2O = beta-D-GlcNAc-(1->4)-Mur2Ac(oyl-L-Ala-D-isoglutaminyl-L-Lys-D-Ala-D-Ala)-di-trans,octa-cis-undecaprenyl diphosphate + L-glutamate + ADP + phosphate + H(+) [RHEA:57928]
  L-glutamine + H2O = L-glutamate + NH4(+) [RHEA:15889]
Member: lipid II isoglutaminyl synthase (glutamine-hydrolyzing) (EC 6.3.5.13). Genes: murT (RU86_GL000283, A0A2A5RYJ5)
  beta-D-GlcNAc-(1->4)-Mur2Ac(oyl-L-Ala-gamma-D-Glu-L-Lys-D-Ala-D-Ala)-di-trans,octa-cis-undecaprenyl diphosphate + L-glutamine + ATP + H2O = beta-D-GlcNAc-(1->4)-Mur2Ac(oyl-L-Ala-D-isoglutaminyl-L-Lys-D-Ala-D-Ala)-di-trans,octa-cis-undecaprenyl diphosphate + L-glutamate + ADP + phosphate + H(+) [RHEA:57928]
  beta-D-GlcNAc-(1->4)-Mur2Ac(oyl-L-Ala-gamma-D-Glu-L-Lys-D-Ala-D-Ala)-di-trans,octa-cis-undecaprenyl diphosphate + ATP = beta-D-GlcNAc-(1->4)-Mur2Ac(oyl-L-Ala-gamma-D-O-P-Glu-L-Lys-D-Ala-D-Ala)-di-trans,octa-cis-undecaprenyl diphosphate + ADP [RHEA:59488]
  beta-D-GlcNAc-(1->4)-Mur2Ac(oyl-L-Ala-gamma-D-O-P-Glu-L-Lys-D-Ala-D-Ala)-di-trans,octa-cis-undecaprenyl diphosphate + NH4(+) = beta-D-GlcNAc-(1->4)-Mur2Ac(oyl-L-Ala-D-isoglutaminyl-L-Lys-D-Ala-D-Ala)-di-trans,octa-cis-undecaprenyl diphosphate + phosphate + H(+) [RHEA:57932]
Other members. Genes: RU86_GL002050 (A0A2A5S1D7)
